CTP biosynthesis via de novo pathway in Cicer arietinum

Class: Pyrimidine metabolism. Proteins placed by automatic annotation (unreviewed entries).

Sub-pathway: CTP from UDP
Step 2 of 2: CTP synthase (glutamine hydrolyzing) (EC 6.3.4.2). Genes: LOC101497236 (A0A1S2XHK7), LOC101493365 (A0A1S2YTD4), LOC101499990 (A0A1S2Z8M4), LOC101509067 (A0A1S3E3C0)
  UTP + L-glutamine + ATP + H2O = CTP + L-glutamate + ADP + phosphate + 2 H(+) [RHEA:26426]

Not placed at a step:
Other members. Genes: LOC101509939 (A0A1S2Y266), LOC101495896 (A0A1S2YFA0)
